MapMan bin: Clade-specific metabolism > Brassicaceae > glucosinolate biosynthesis > secondary modifications
Species: Arabidopsis thaliana
Database: MapMan bin assignment (PLAZA 5.0)
Identifier: 30.1.1.10
Parent bin: Clade-specific metabolism > Brassicaceae > glucosinolate biosynthesis
Child terms with annotated genes: Clade-specific metabolism > Brassicaceae > glucosinolate biosynthesis > secondary modifications > flavin-containing monooxygenase (5); Clade-specific metabolism > Brassicaceae > glucosinolate biosynthesis > secondary modifications > glucosinolate 2-oxoglutarate-dependent dioxygenase (AOP) (2); Clade-specific metabolism > Brassicaceae > glucosinolate biosynthesis > secondary modifications > but-3-enyl hydroxylase (3); Clade-specific metabolism > Brassicaceae > glucosinolate biosynthesis > secondary modifications > cytochrome P450 monooxygenase (4); Clade-specific metabolism > Brassicaceae > glucosinolate biosynthesis > secondary modifications > benzoyl-CoA ligase (BZO1) (3)

Clade-specific metabolism > Brassicaceae > glucosinolate biosynthesis > secondary modifications > flavin-containing monooxygenase (5):
FMO GS-OX4, FMO GS-OX2, FMO GS-OX1, FMO GS-OX5, FMO GS-OX3

Clade-specific metabolism > Brassicaceae > glucosinolate biosynthesis > secondary modifications > glucosinolate 2-oxoglutarate-dependent dioxygenase (AOP) (2):
- AOP1 (2-oxoglutarate (2OG) and Fe(II)-dependent oxygenase superfamily protein)
- AOP3 (2-oxoglutarate-dependent dioxygenase)

Clade-specific metabolism > Brassicaceae > glucosinolate biosynthesis > secondary modifications > but-3-enyl hydroxylase (3):
AT2G30840, AT2G30830, AT2G25450

Clade-specific metabolism > Brassicaceae > glucosinolate biosynthesis > secondary modifications > cytochrome P450 monooxygenase (4):
CYP81F2, CYP81F3, CYP81F4, CYP91A2

Clade-specific metabolism > Brassicaceae > glucosinolate biosynthesis > secondary modifications > benzoyl-CoA ligase (BZO1) (3):
AAE12, BZO1, AAE11
